Pathway: ErbB signaling pathway - Phaethon lepturus (White-tailed tropicbird)
KEGG pathway plet04012
Organism: Phaethon lepturus (White-tailed tropicbird) (Eukaryotes > Animals > Birds > other Neoaves)
Projected from a reference pathway through KEGG orthologs, so not all of it need apply to this organism.
Class: Environmental Information Processing > Signal transduction

The ErbB family of receptor tyrosine kinases (RTKs) couples binding of extracellular growth factor ligands to intracellular signaling pathways regulating diverse biologic responses, including proliferation, differentiation, cell motility, and survival. Ligand binding to the four closely related members of this RTK family -epidermal growth factor receptor (EGFR, also known as ErbB-1 or HER1), ErbB-2 (HER2), ErbB-3 (HER3), and ErbB-4 (HER4)-induces the formation of receptor homo- and heterodimers and the activation of the intrinsic kinase domain, resulting in phosphorylation on specific tyrosine residues (pY) within the cytoplasmic tail. Signaling effectors containing binding pockets for pY-containing peptides are recruited to activated receptors and induce the various signaling pathways. The Shc- and/or Grb2-activated mitogen-activated protein kinase (MAPK) pathway is a common target downstream of all ErbB receptors. Similarly, the phosphatidylinositol-3-kinase (PI-3K) pathway is directly or indirectly activated by most ErbBs. Several cytoplasmic docking proteins appear to be recruited by specific ErbB receptors and less exploited by others. These include the adaptors Crk, Nck, the phospholipase C gamma (PLCgamma), the intracellular tyrosine kinase Src, or the Cbl E3 ubiquitin protein ligase.

Interactions and regulation (reference wiring, genes placed by orthology)
* AREG activates EGFR.
* EGFR activates PLCG2/104618654 [PLCG1]/104619556 [PLCG1], CRKL and SHC1/SHC3/SHC4 by phosphorylation.
* EGFR activates SRC and GRB2.
* PLCG2/104618654 [PLCG1]/104619556 [PLCG1] is linked to CAMK2D/104622703 [CAMK2]/104628598 [CAMK2] via D-myo-Inositol 1,4,5-trisphosphate.
* PLCG2/104618654 [PLCG1]/104619556 [PLCG1] is linked to 104621330 [PRKCA] via Diacylglycerol.
* CRKL activates ABL1/ABL2.
* SHC1/SHC3/SHC4 activates GRB2.
* GRB2 activates SOS2/SOS1.
* SOS2/SOS1 activates HRAS/NRAS/104615251 [KRAS].
* HRAS/NRAS/104615251 [KRAS] activates BRAF/RAF1.
* BRAF/RAF1 activates MAP2K2/104615077 [MAP2K1] by phosphorylation.
* MAP2K2/104615077 [MAP2K1] activates MAPK1 by phosphorylation.
* GRB2 activates GAB1.
* GAB1 activates PIK3CB group (PIK3CB, PIK3CA, PIK3CD, PIK3R2, PIK3R3).
* PIK3CB group is linked to AKT2/AKT1/AKT3 via Phosphatidylinositol-3,4,5-trisphosphate.
* AKT2/AKT1/AKT3 activates MTOR by phosphorylation.
* AKT2/AKT1/AKT3 inhibits GSK3B and 104616579 [CDKN1A]/104628025 [CDKN1A] by phosphorylation.
* MTOR activates RPS6KB1 by phosphorylation.
* MTOR inhibits EIF4EBP1 by phosphorylation.
* EGFR activates PLCG2/104618654 [PLCG1]/104619556 [PLCG1], CBL/104623234 [CBLB] and CRKL by phosphorylation.
* EGFR activates SRC and GRB2.
* EGFR acts indirectly on NCK2.
* NCK2 activates PAK2 group (PAK2, PAK5, PAK6, 104619371 [PAK1], 104619758 [PAK3]).
* PAK2 group acts indirectly on 104624711 [MAP2K4].
* 104624711 [MAP2K4] activates MAPK8/MAPK10/MAPK9 by phosphorylation.
* MAPK8/MAPK10/MAPK9 activates JUN by phosphorylation.
* HBEGF activates EGFR.
* 104621363 [EREG] activates EGFR.

Genes
* AREG (104616926): amphiregulin [K09782]
* EGFR (104616401): epidermal growth factor receptor [K04361; EC 2.7.10.1]
* 104618654: 1-phosphatidylinositol 4,5-bisphosphate phosphodiesterase gamma-1 [K01116; EC 3.1.4.11]
* 104619556: 1-phosphatidylinositol 4,5-bisphosphate phosphodiesterase gamma-1-like isoform X1 [K01116; EC 3.1.4.11]
* PLCG2 (104617540): LOW QUALITY PROTEIN: 1-phosphatidylinositol 4,5-bisphosphate phosphodiesterase gamma-2 [K05859; EC 3.1.4.11]
* CAMK2D (104624036): calcium/calmodulin-dependent protein kinase type II subunit delta [K04515; EC 2.7.11.17]
* 104622703: calcium/calmodulin-dependent protein kinase type II subunit alpha [K04515; EC 2.7.11.17]
* 104628598: calcium/calmodulin-dependent protein kinase type II subunit gamma [K04515; EC 2.7.11.17]
* 104621330: protein kinase C alpha type [K02677; EC 2.7.11.13]
* CBL (104620198): E3 ubiquitin-protein ligase CBL [K04707; EC 2.3.2.27]
* 104623234: E3 ubiquitin-protein ligase CBL-B-like [K22517; EC 2.3.2.27]
* SRC (104622411): proto-oncogene tyrosine-protein kinase Src [K05704; EC 2.7.10.2]
* CRKL (104623778): crk-like protein [K04438]
* ABL1 (104622736): tyrosine-protein kinase ABL1 [K06619; EC 2.7.10.2]
* ABL2 (104619514): Abelson tyrosine-protein kinase 2 isoform X1 [K08887; EC 2.7.10.2]
* NCK2 (104621968): cytoplasmic protein NCK2 [K19862]
* 104619371: serine/threonine-protein kinase PAK 1 [K04409; EC 2.7.11.1]
* PAK2 (104617110): serine/threonine-protein kinase PAK 2 isoform X1 [K04410; EC 2.7.11.1]
* 104619758: serine/threonine-protein kinase PAK 3 isoform X1 [K05733; EC 2.7.11.1]
* PAK5 (104627767): serine/threonine-protein kinase PAK 7 [K05736; EC 2.7.11.1]
* PAK6 (104628733): serine/threonine-protein kinase PAK 6 isoform X1 [K05735; EC 2.7.11.1]
* 104624711: LOW QUALITY PROTEIN: dual specificity mitogen-activated protein kinase kinase 4-like [K04430; EC 2.7.12.2]
* MAPK8 (104620209): mitogen-activated protein kinase 8 isoform X1 [K04440; EC 2.7.11.24]
* MAPK10 (104624070): mitogen-activated protein kinase 10 isoform X1 [K04440; EC 2.7.11.24]
* MAPK9 (104622174): mitogen-activated protein kinase 9 isoform X1 [K04440; EC 2.7.11.24]
* JUN (104622363): transcription factor AP-1 [K04448]
* HBEGF (104621772): proheparin-binding EGF-like growth factor [K08523]
* 104621363: proepiregulin-like [K09784]
* NRG1 (104622048): pro-neuregulin-1, membrane-bound isoform isoform X1 [K05455]
* SHC1 (104618885): SHC-transforming protein 1 [K06279]
* SHC3 (104619623): SHC-transforming protein 3 [K17448]
* SHC4 (104614810): SHC-transforming protein 4 [K17449]
* GRB2 (104615527): growth factor receptor-bound protein 2 isoform X1 [K04364]
* SOS2 (104621852): son of sevenless homolog 2 [K03099]
* SOS1 (104619209): son of sevenless homolog 1 [K03099]
* HRAS (104623545): GTPase HRas [K02833]
* 104615251: GTPase KRas [K07827]
* NRAS (104617220): GTPase NRas [K07828]
* BRAF (104625045): serine/threonine-protein kinase B-raf [K04365; EC 2.7.11.1]
* RAF1 (104627321): RAF proto-oncogene serine/threonine-protein kinase isoform X1 [K04366; EC 2.7.11.1]
* 104615077: dual specificity mitogen-activated protein kinase kinase 1 [K04368; EC 2.7.12.2]
* MAP2K2 (104625875): dual specificity mitogen-activated protein kinase kinase 2 [K04369; EC 2.7.12.2]
* MAPK1 (104626425): mitogen-activated protein kinase 1 [K04371; EC 2.7.11.24]
* GAB1 (104626008): GRB2-associated-binding protein 1 [K09593]
* NRG4 (104615708): pro-neuregulin-4, membrane-bound isoform [K05458]
* PIK3CB (104624332): phosphatidylinositol 4,5-bisphosphate 3-kinase catalytic subunit beta isoform [K00922; EC 2.7.1.153]
* PIK3CA (104620606): LOW QUALITY PROTEIN: phosphatidylinositol 4,5-bisphosphate 3-kinase catalytic subunit alpha isoform [K00922; EC 2.7.1.153]
* PIK3CD (104617346): phosphatidylinositol 4,5-bisphosphate 3-kinase catalytic subunit delta isoform [K00922; EC 2.7.1.153]
* PIK3R2 (104621033): phosphatidylinositol 3-kinase regulatory subunit beta [K02649]
* PIK3R3 (104623180): phosphatidylinositol 3-kinase regulatory subunit gamma [K02649]
* AKT2 (104624254): RAC-beta serine/threonine-protein kinase [K04456; EC 2.7.11.1]
* AKT1 (104622496): RAC-alpha serine/threonine-protein kinase [K04456; EC 2.7.11.1]
* AKT3 (104622682): RAC-gamma serine/threonine-protein kinase [K04456; EC 2.7.11.1]
* MTOR (104621133): LOW QUALITY PROTEIN: serine/threonine-protein kinase mTOR [K07203; EC 2.7.11.1]
* RPS6KB1 (104614429): ribosomal protein S6 kinase beta-1 isoform X1 [K04688; EC 2.7.11.1]
* EIF4EBP1 (104616995): eukaryotic translation initiation factor 4E-binding protein 1 [K07205]
* GSK3B (104624869): glycogen synthase kinase-3 beta [K03083; EC 2.7.11.26]
* 104616579: cyclin-dependent kinase inhibitor 1-like [K06625]
* 104628025: cyclin-dependent kinase inhibitor 1-like [K06625]
